Redox homeostasis > chloroplast redox homeostasis > 2-Cys peroxiredoxin activities
Chondrus crispus, MapMan bin assignment (Mercator4 X4, Ensembl Plants 39)

Identifier: 10.5.3
Parent bin: Redox homeostasis > chloroplast redox homeostasis
Child terms with annotated genes: Redox homeostasis > chloroplast redox homeostasis > 2-Cys peroxiredoxin activities > typical 2-Cys peroxiredoxin (2-CysPrx) (1)

Redox homeostasis > chloroplast redox homeostasis > 2-Cys peroxiredoxin activities > typical 2-Cys peroxiredoxin (2-CysPrx) (1):
- bas1 (thiol-specific antioxidant protein)
